Pathway: Propanoate metabolism - Methanococcus maripaludis OS7
KEGG pathway mmao00640
Organism: Methanococcus maripaludis OS7 (Prokaryotes > Archaea > Methanobacteriota > Methanococcus)
The steps and any description are KEGG's general ones. This genome's genes are matched to them by orthology.
Class: Metabolism > Carbohydrate metabolism

Reactions
* Propanoyl-CoA <=> Propionyladenylate. Propionyladenylate + CoA <=> AMP + Propanoyl-CoA (R00926, EC 6.2.1.1). Catalysed by acetyl-CoA synthetase: acsA (MMOS7_01790), MMOS7_13810.
* Propionyladenylate <=> Propanoate. ATP + Propanoate <=> Diphosphate + Propionyladenylate (R01354, EC 6.2.1.1). Catalysed by acetyl-CoA synthetase: acsA, MMOS7_13810.
* Propanoate <=> Propanoyl-CoA. ATP + Propanoate + CoA <=> ADP + Orthophosphate + Propanoyl-CoA (R00920, EC 6.2.1.13). Catalysed by acetate---CoA ligase (ADP-forming): acd (MMOS7_02860).
* Propanoyl-CoA => 2-Oxobutanoate. 2 Oxidized ferredoxin + 2-Oxobutanoate + CoA <=> 2 Reduced ferredoxin + Propanoyl-CoA + CO2 + 2 H+ (R01199, EC 1.2.7.1). Catalysed by pyruvate ferredoxin oxidoreductase alpha subunit: porA (MMOS7_16110); pyruvate ferredoxin oxidoreductase beta subunit: porB (MMOS7_16100); pyruvate ferredoxin oxidoreductase delta subunit: MMOS7_14150, porC (MMOS7_16120); pyruvate ferredoxin oxidoreductase gamma subunit: porD (MMOS7_16130).
* Enzyme N6-(dihydrolipoyl)lysine => Enzyme N6-(lipoyl)lysine. Enzyme N6-(dihydrolipoyl)lysine + NAD+ <=> Enzyme N6-(lipoyl)lysine + NADH + H+ (R07618, EC 1.8.1.4). Catalysed by dihydrolipoyl dehydrogenase: MMOS7_14360.
* Succinate <=> Succinyl-CoA. ATP + Succinate + CoA <=> ADP + Orthophosphate + Succinyl-CoA (R00405, EC 6.2.1.5). Catalysed by succinyl-CoA synthetase alpha subunit: sucD (MMOS7_10470); succinyl-CoA synthetase beta subunit: sucC (MMOS7_12130).

Compounds on the reference map, across all species
Acetyl-CoA; Oxaloacetate; Succinate; Thiamin diphosphate; Malonyl-CoA; Succinyl-CoA; beta-Alanine; Propanoyl-CoA; 2-Oxobutanoate; Glycerone phosphate; Propanoate; (S)-Lactate; 3-Oxopropanoate; (S)-Lactaldehyde; Propanal; Acrylic acid; Methylglyoxal; Propane-1,2-diol; (S)-Methylmalonyl-CoA; Propynoate; Lactoyl-CoA; Propenoyl-CoA; 3-Hydroxypropanoate; (R)-Methylmalonyl-CoA; Methylmalonate; 2-Methylcitrate; beta-Alanyl-CoA; Propanoyl phosphate; (Z)-But-2-ene-1,2,3-tricarboxylate; (2S,3R)-3-Hydroxybutane-1,2,3-tricarboxylate; Hydroxyacetone; 3-Hydroxypropionyl-CoA; Propane-1-ol; Propionyladenylate; 2-Hydroxybutanoic acid; 3-Oxopropionyl-CoA; (S)-Methylmalonate semialdehyde; Enzyme N6-(lipoyl)lysine; Enzyme N6-(dihydrolipoyl)lysine; 2-(alpha-Hydroxypropyl)thiamine diphosphate; Enzyme N6-(S-propyldihydrolipoyl)lysine; 2-Methyl-trans-aconitate

Related pathways
* Glycolysis / Gluconeogenesis; Citrate cycle (TCA cycle); Glycine, serine and threonine metabolism; Cysteine and methionine metabolism; Valine, leucine and isoleucine degradation; beta-Alanine metabolism; Pyruvate metabolism; C5-Branched dibasic acid metabolism; Pantothenate and CoA biosynthesis
